Organism: Mycobacterium senuense. Proteins placed by automatic annotation (unreviewed entries).

Member: diacylglycerol O-acyltransferase (EC 2.3.1.20). Genes: MSEN_03480 (A0A7I9XFU9), tgs1 (MSEN_07990, A0A7I9XGH5), MSEN_03360 (A0A7I9XGL7), MSEN_18890 (A0A7I9XJS3), MSEN_26030 (A0A7I9XLN1), MSEN_28650 (A0A7I9XME5), MSEN_34350 (A0A7I9XP27), MSEN_38470 (A0A7I9XS55)
  an acyl-CoA + a 1,2-diacyl-sn-glycerol = a triacyl-sn-glycerol + CoA [RHEA:10868]

Pathway: triacylglycerol biosynthesis (glycerolipid metabolism) in Mycobacterium senuense.
